FMN biosynthesis in Acinetobacter marinus

Class: Cofactor biosynthesis. Proteins placed by automatic annotation (unreviewed entries).

Sub-pathway: FMN from riboflavin (ATP route)
Step 1 of 1: riboflavin kinase (EC 2.7.1.26); FAD synthase (EC 2.7.7.2). Genes: SAMN05421749_11416 (A0A1G6PDI7)
  riboflavin + ATP = FMN + ADP + H(+) [RHEA:14357]
  FMN + ATP + H(+) = FAD + diphosphate [RHEA:17237]
